Organism: Martinezella leucaenae. Proteins placed by automatic annotation (unreviewed entries).

Sub-pathway: isocitrate from oxaloacetate
Step 1 of 2: citrate synthase (unknown stereospecificity) (EC 2.3.3.16); citrate (Si)-synthase (EC 2.3.3.1). Genes: GGE60_003779 (A0A7W7EL67), GGE60_003647 (A0A7W7EMR1)
  oxaloacetate + acetyl-CoA + H2O = citrate + CoA + H(+) [RHEA:16845]
Step 2 of 2: aconitate hydratase (EC 4.2.1.3); 2-methylisocitrate dehydratase (EC 4.2.1.99). Genes: GGE60_002205 (A0A7W7EK38)
  citrate = D-threo-isocitrate [RHEA:10336]
  (2S,3R)-3-hydroxybutane-1,2,3-tricarboxylate = 2-methyl-cis-aconitate + H2O [RHEA:17941]

Sub-pathway: succinate from succinyl-CoA (ligase route)
Step 1 of 1: succinate--CoA ligase (ADP-forming) (EC 6.2.1.5); succinate--CoA ligase (GDP-forming) (EC 6.2.1.4). Genes: sucD (GGE60_002262, A0A7W6ZSV1), sucD (GGE60_005780, A0A7W6ZZR6)
  succinate + ATP + CoA = succinyl-CoA + ADP + phosphate [RHEA:17661]
  GTP + succinate + CoA = succinyl-CoA + GDP + phosphate [RHEA:22120]
Step 1 of 1: succinate--CoA ligase (ADP-forming) (EC 6.2.1.5); succinate--CoA ligase (GDP-forming) (EC 6.2.1.4); malate--CoA ligase (EC 6.2.1.9). Genes: sucC (GGE60_002260, A0A7W6ZSZ5), sucC (GGE60_005781, A0A7W7A0C2)
  succinate + ATP + CoA = succinyl-CoA + ADP + phosphate [RHEA:17661]
  GTP + succinate + CoA = succinyl-CoA + GDP + phosphate [RHEA:22120]
  (S)-malate + ATP + CoA = (S)-malyl-CoA + ADP + phosphate [RHEA:26193]

Sub-pathway: fumarate from succinate (eukaryal route)
Step 1 of 1: succinate dehydrogenase (EC 1.3.5.1). Genes: GGE60_002255 (A0A7W6ZT44), GGE60_002256 (A0A7W6ZT84)
  a quinone + succinate = fumarate + a quinol [RHEA:40523]

Sub-pathway: (S)-malate from fumarate
Step 1 of 1: fumarate hydratase (EC 4.2.1.2). Genes: fumC (GGE60_003905, A0A7W7ELS2)
  (S)-malate = fumarate + H2O [RHEA:12460]

Not placed at a step:
Other members. Genes: gltA (F8TRR4), GGE60_003648 (A0A7W6ZVP2), GGE60_002254 (A0A7W7ELE5)

Pathway: tricarboxylic acid cycle (carbohydrate metabolism) in Martinezella leucaenae.
